A KEGG organism pathway
Organism: Streptococcus agalactiae NEM316 (serotype III) (Prokaryotes > Bacteria > Bacilli > Streptococcus)
Genes are placed on KEGG's reference pathway by orthology. The organism may not use every step.

Reaction sequence 1:
1) D-Glucose 1-phosphate => dTDP-glucose. dTTP + D-Glucose 1-phosphate <=> Diphosphate + dTDP-glucose (R02328, EC 2.7.7.24). Catalysed by glucose-1-phosphate thymidylyltransferase: rmlA.
2) dTDP-glucose => dTDP-4-oxo-6-deoxy-D-glucose. dTDP-glucose <=> dTDP-4-oxo-6-deoxy-D-glucose + H2O (R06513, EC 4.2.1.46). Catalysed by dTDP-glucose 4,6-dehydratase: gbs1271.
3) dTDP-4-oxo-6-deoxy-D-glucose <=> dTDP-4-dehydro-beta-L-rhamnose (R06514, EC 5.1.3.13). Catalysed by dTDP-4-dehydrorhamnose 3,5-epimerase: rmlC.
4) dTDP-4-dehydro-beta-L-rhamnose => dTDP-L-rhamnose. dTDP-L-rhamnose + NADP+ <=> dTDP-4-dehydro-beta-L-rhamnose + NADPH + H+ (R02777, EC 1.1.1.133). Catalysed by dTDP-4-dehydrorhamnose reductase: rmlD.

Compounds on the reference map, across all species:
D-Glucose 1-phosphate; dTDP-4-dehydro-beta-L-rhamnose; dTDP-glucose; dTDP-6-deoxy-beta-L-talose; dTDP-L-rhamnose; dTDP-4-amino-4,6-dideoxy-D-glucose; dTDP-D-glucuronate; dTDP-3,4-dioxo-2,6-dideoxy-D-glucose; dTDP-D-fucose; dTDP-4-dimethylamino-4,6-dideoxy-5-C-methyl-D-allose; dTDP-4-oxo-5-C-methyl-L-rhamnose; dTDP-4-amino-4,6-dideoxy-5-C-methyl-D-allose; dTDP-4-oxo-6-deoxy-D-glucose; dTDP-3-oxo-6-deoxy-D-glucose; dTDP-3-oxo-4,6-dideoxy-D-glucose; dTDP-3-amino-3,4,6-trideoxy-D-glucose; dTDP-D-desosamine; dTDP-6-deoxy-D-allose; dTDP-3-methyl-4-oxo-2,6-dideoxy-L-allose; dTDP-L-mycarose; Maltol; dTDP-L-megosamine; dTDP-L-olivose; dTDP-L-oleandrose; dTDP-4-oxo-2,6-dideoxy-D-glucose; dTDP-3-amino-3,6-dideoxy-D-glucose; dTDP-4-oxo-6-deoxy-D-allose; dTDP-4-oxo-2,6-dideoxy-L-mannose; dTDP-4-oxo-2,6-dideoxy-D-allose; dTDP-D-mycaminose; dTDP-3-amino-2,3,6-trideoxy-4-keto-D-glucose; dTDP-5-dimethyl-L-lyxose; dTDP-3-oxo-2,6-dideoxy-D-glucose; dTDP-2,6-dideoxy-D-kanosamine; dTDP-D-angolosamine; dTDP-4-oxo-2,3,6-trideoxy-D-glucose; dTDP-4-amino-2,3,4,6-tetradeoxy-D-glucose; dTDP-D-forosamine; dTDP-3-methyl-4-oxo-2,6-dideoxy-D-glucose; dTDP-3-amino-3,6-dideoxy-alpha-D-galactopyranose; dTDP-3-dimethylamino-3,6-dideoxy-alpha-D-galactopyranose; dTDP-3-dehydro-6-deoxy-alpha-D-galactopyranose; dTDP-3-acetamido-3,6-dideoxy-alpha-D-galactopyranose; dTDP-alpha-D-fucofuranose; dTDP-3-O-methyl-4-oxo-2,6-dideoxy-L-mannose; dTDP-3-N,N-dimethylamino-2,3,6-trideoxy-4-keto-D-glucose; dTDP-3-N,N-dimethylamino-4-oxo-2,3,6-trideoxy-L-allose; dTDP-4-hydroxyamino-4,6-dideoxy-alpha-D-glucose; dTDP-4-deoxy-4-thio-alpha-D-digitoxose; dTDP-3-O-methyl-beta-L-rhamnose; dTDP-4-oxo-alpha-D-xylose; dTDP-4-oxo-2-deoxy-alpha-D-pentos-2-ene; dTDP-4-oxo-2-deoxy-beta-L-xylose; dTDP-4-amino-2,4-dideoxy-beta-L-xylose; dTDP-4-methylamino-2,4-dideoxy-beta-L-xylose; dTDP-4-ethylamino-3-O-methyl-2,4-dideoxy-L-threo-pentopyranose; dTDP-3-methyl-4-oxo-alpha-D-ribopyranose; dTDP-madurosamine

The pathway described above: Polyketide sugar unit biosynthesis - Streptococcus agalactiae NEM316 (serotype III)
KEGG pathway san00523
Class: Metabolism > Metabolism of terpenoids and polyketides

Modules complete in this genome:
dTDP-L-Rha biosynthesis, Glc-1P => dTDP-L-Rha (M00793)

Related pathways:
Amino sugar and nucleotide sugar metabolism; Streptomycin biosynthesis
